Pathway: Folate biosynthesis - Lactiplantibacillus paraplantarum
KEGG pathway lpx00790
Organism: Lactiplantibacillus paraplantarum (Prokaryotes > Bacteria > Bacilli > Lactiplantibacillus)
Genes are placed on KEGG's reference pathway by orthology. The organism may not use every step.
Class: Metabolism > Metabolism of cofactors and vitamins

## Molybdenum cofactor biosynthesis, GTP => molybdenum cofactor (module M00880, complete in this genome)
1) GTP => (8S)-3',8-Cyclo-7,8-dihydroguanosine 5'-triphosphate. GTP + S-Adenosyl-L-methionine + Reduced acceptor <=> (8S)-3',8-Cyclo-7,8-dihydroguanosine 5'-triphosphate + 5'-Deoxyadenosine + L-Methionine + Acceptor (R09394, EC 4.1.99.22). Catalysed by GTP 3',8-cyclase: ASU28_06070.
2) (8S)-3',8-Cyclo-7,8-dihydroguanosine 5'-triphosphate => Precursor Z. (8S)-3',8-Cyclo-7,8-dihydroguanosine 5'-triphosphate + H2O <=> Precursor Z + Diphosphate (R11372, EC 4.6.1.17). Catalysed by cyclic pyranopterin monophosphate synthase: ASU28_06130.
3) Precursor Z => Molybdopterin. Precursor Z + 2 Thiocarboxy-[sulfur-carrier protein] <=> Molybdopterin + 2 Sulfur-carrier protein (R09395, EC 2.8.1.12). Catalysed by molybdopterin synthase catalytic subunit: ASU28_06060.
4) Molybdopterin => Adenylated molybdopterin. ATP + Molybdopterin <=> Diphosphate + Adenylated molybdopterin (R09726, EC 2.7.7.75). Catalysed by molybdopterin adenylyltransferase: ASU28_06145.
5) Adenylated molybdopterin => Molybdoenzyme molybdenum cofactor. Adenylated molybdopterin + Molybdate <=> Molybdoenzyme molybdenum cofactor + AMP + H2O (R09735, EC 2.10.1.1). Catalysed by molybdopterin molybdotransferase: ASU28_06140.

## Tetrahydrofolate biosynthesis, GTP => THF (module M00126, partly present)
1) GTP => Formamidopyrimidine nucleoside triphosphate. GTP + H2O <=> Formamidopyrimidine nucleoside triphosphate (R00428, EC 3.5.4.16). Catalysed by GTP cyclohydrolase IA: ASU28_02945.
2) Formamidopyrimidine nucleoside triphosphate => 2,5-Diaminopyrimidine nucleoside triphosphate. Formamidopyrimidine nucleoside triphosphate + H2O <=> 2,5-Diaminopyrimidine nucleoside triphosphate + Formate (R05046, EC 3.5.4.16). Catalysed by GTP cyclohydrolase IA: ASU28_02945.
3) 2,5-Diaminopyrimidine nucleoside triphosphate <=> 2,5-Diamino-6-(5'-triphosphoryl-3',4'-trihydroxy-2'-oxopentyl)-amino-4-oxopyrimidine (R05048, EC 3.5.4.16). Catalysed by GTP cyclohydrolase IA: ASU28_02945.
4) 2,5-Diamino-6-(5'-triphosphoryl-3',4'-trihydroxy-2'-oxopentyl)-amino-4-oxopyrimidine => 7,8-Dihydroneopterin 3'-triphosphate. 7,8-Dihydroneopterin 3'-triphosphate + H2O <=> 2,5-Diamino-6-(5'-triphosphoryl-3',4'-trihydroxy-2'-oxopentyl)-amino-4-oxopyrimidine (R04639, EC 3.5.4.16). Catalysed by GTP cyclohydrolase IA: ASU28_02945.
5) 7,8-Dihydroneopterin 3'-triphosphate => Dihydroneopterin phosphate. Reaction R04638. No gene is listed for this step.
6) Dihydroneopterin phosphate => 7,8-Dihydroneopterin. Reaction R04621. No gene is listed for this step.
7) 7,8-Dihydroneopterin => 6-(Hydroxymethyl)-7,8-dihydropterin. 7,8-Dihydroneopterin <=> Glycolaldehyde + 6-(Hydroxymethyl)-7,8-dihydropterin (R03504, EC 4.1.2.25). Catalysed by 7,8-dihydroneopterin aldolase/epimerase/oxygenase: ASU28_02935.
8) 6-(Hydroxymethyl)-7,8-dihydropterin => 6-Hydroxymethyl-7,8-dihydropterin diphosphate. ATP + 6-(Hydroxymethyl)-7,8-dihydropterin <=> AMP + 6-Hydroxymethyl-7,8-dihydropterin diphosphate (R03503, EC 2.7.6.3). Catalysed by 2-amino-4-hydroxy-6-hydroxymethyldihydropteridine diphosphokinase: ASU28_02940.
9) From the product of step 7: 6-(Hydroxymethyl)-7,8-dihydropterin => Dihydropteroate. 6-(Hydroxymethyl)-7,8-dihydropterin + 4-Aminobenzoate <=> Dihydropteroate + H2O (R03066, EC 2.5.1.15). Catalysed by dihydropteroate synthase: ASU28_02960.
10) From the product of step 8: 6-Hydroxymethyl-7,8-dihydropterin diphosphate => Dihydropteroate. 6-Hydroxymethyl-7,8-dihydropterin diphosphate + 4-Aminobenzoate <=> Diphosphate + Dihydropteroate (R03067, EC 2.5.1.15). Catalysed by dihydropteroate synthase: ASU28_02960.
11) Dihydropteroate => Dihydrofolate. ATP + Dihydropteroate + L-Glutamate <=> ADP + Orthophosphate + Dihydrofolate (R02237, EC 6.3.2.12, 6.3.2.17). Catalysed by dihydrofolate synthase / folylpolyglutamate synthase: ASU28_02950, ASU28_10050.
12) Dihydrofolate <=> Tetrahydrofolate. Tetrahydrofolate + NAD+ <=> Dihydrofolate + NADH + H+ (R00936, EC 1.5.1.3). Catalysed by dihydrofolate reductase: ASU28_07740. Alternatively: Tetrahydrofolate + NADP+ <=> Dihydrofolate + NADPH + H+ (R00939, EC 1.5.1.3). Catalysed by dihydrofolate reductase: ASU28_07740.

## Further reactions
  GTP => 2,5-Diamino-6-(5-phospho-D-ribosylamino)pyrimidin-4(3H)-one. GTP + 4 H2O <=> Formate + 2,5-Diamino-6-(5-phospho-D-ribosylamino)pyrimidin-4(3H)-one + 2 Orthophosphate (R00425, EC 3.5.4.25). Catalysed by 3,4-dihydroxy 2-butanone 4-phosphate synthase / GTP cyclohydrolase II: ASU28_05850.
  7,8-Dihydroneopterin 3'-triphosphate => 6-Carboxy-5,6,7,8-tetrahydropterin. 7,8-Dihydroneopterin 3'-triphosphate + H2O <=> 6-Carboxy-5,6,7,8-tetrahydropterin + Acetaldehyde + Triphosphate (R09959, EC 4.1.2.50). Catalysed by 6-pyruvoyltetrahydropterin/6-carboxytetrahydropterin synthase: ASU28_03055.
  7,8-Dihydroneopterin 3'-triphosphate => 6-Pyruvoyltetrahydropterin. 7,8-Dihydroneopterin 3'-triphosphate <=> 6-Pyruvoyltetrahydropterin + Triphosphate (R04286, EC 4.2.3.12). Catalysed by 6-pyruvoyltetrahydropterin/6-carboxytetrahydropterin synthase: ASU28_03055.
  7,8-Dihydroneopterin => 7,8-Dihydroxanthopterin. 7,8-Dihydroneopterin + Oxygen <=> 7,8-Dihydroxanthopterin + Formate + Glycolaldehyde (R11037, EC 1.13.11.81). Catalysed by 7,8-dihydroneopterin aldolase/epimerase/oxygenase: ASU28_02935.
  7,8-Dihydroneopterin <=> 7,8-Dihydromonapterin (R11073, EC 5.1.99.8). Catalysed by 7,8-dihydroneopterin aldolase/epimerase/oxygenase: ASU28_02935.
  Dihydrofolate <=> Folate. Dihydrofolate + NAD+ <=> Folate + NADH + H+ (R02235, EC 1.5.1.3). Catalysed by dihydrofolate reductase: ASU28_07740.
  Folate => Tetrahydrofolate. Tetrahydrofolate + 2 NAD+ <=> Folate + 2 NADH + 2 H+ (R00937, EC 1.5.1.3). Catalysed by dihydrofolate reductase: ASU28_07740.
  Tetrahydrofolate <=> THF-L-glutamate. ATP + Tetrahydrofolate + L-Glutamate <=> ADP + Orthophosphate + THF-L-glutamate (R00942, EC 6.3.2.17). Catalysed by dihydrofolate synthase / folylpolyglutamate synthase: ASU28_02950, ASU28_10050.
  Folate => Tetrahydrofolate. Tetrahydrofolate + 2 NADP+ <=> Folate + 2 NADPH + 2 H+ (R00940, EC 1.5.1.3). Catalysed by dihydrofolate reductase: ASU28_07740.
  Dihydrofolate <=> Folate. Dihydrofolate + NADP+ <=> Folate + NADPH + H+ (R02236, EC 1.5.1.3). Catalysed by dihydrofolate reductase: ASU28_07740.
  7,8-Dihydrobiopterin => Tetrahydrobiopterin. Tetrahydrobiopterin + NADP+ <=> 7,8-Dihydrobiopterin + NADPH + H+ (R11765, EC 1.5.1.3). Catalysed by dihydrofolate reductase: ASU28_07740.
  Molybdoenzyme molybdenum cofactor => Guanylyl molybdenum cofactor. Molybdoenzyme molybdenum cofactor + GTP <=> Guanylyl molybdenum cofactor + Diphosphate (R11581, EC 2.7.7.77). Catalysed by molybdenum cofactor guanylyltransferase: ASU28_06125.
  THF-polyglutamate <=> THF-polyglutamate. ATP + THF-polyglutamate(n) + L-Glutamate <=> ADP + Orthophosphate + THF-polyglutamate(n+1) (R04241, EC 6.3.2.17). Catalysed by dihydrofolate synthase / folylpolyglutamate synthase: ASU28_02950, ASU28_10050.

## Modules complete in this genome
  Molybdenum cofactor biosynthesis, GTP => molybdenum cofactor (M00880)
